Corynebacterium-Pseudopelargi (paromita98/RECONSTRUCTION-OF-GENOME-SCALE-METABOLIC-MODEL): homocysteine and cysteine interconversion
Organism: Corynebacterium pseudopelargi
20 reactions and 2 genes.

reaction | equation | compartment | EC | gene rule | PMID
rxn01735_c0: L-Cystine L-Cysteine-lyase (deaminating) | H2O + L-Cystine ⇌ Pyruvate + NH3 + Thiocysteine | cytosol | 4.4.1.1, 4.2.1.15 | NZ_CP033898_1_538592_539713 | -
rxn03263_c0: Selenomethionine methanethiol-lyase (deaminating) | H2O + Selenomethionine ⇌ NH3 + 2-Oxobutyrate + Methaneselenol | cytosol | 4.4.1.1, 4.2.1.15 | NZ_CP033898_1_538592_539713 | -
rxn03374_c0: Selenocystathionine Lysteine-lyase (deaminating) | H2O + Selenocystathionine ⇌ NH3 + 2-Oxobutyrate + Selenocysteine | cytosol | 4.4.1.1, 4.2.1.15 | NZ_CP033898_1_538592_539713 | -
rxn03382_c0: O-Acetylhomoserine succinate-lyase (adding cysteine) | Selenocysteine + O-Acetylhomoserine ⇌ H+ + Acetate + Selenocystathionine | cytosol | 2.5.1.48 | NZ_CP033898_1_538565_539707 | -
rxn02302_c0: O-Acetyl-L-homoserine succinate-lyase (adding cysteine) | O-Acetyl-L-homoserine + L-Cysteine ⇌ H+ + Acetate + Cystathionine | cytosol | 2.5.1.48 | NZ_CP033898_1_538565_539707 | -
rxn00742_c0: L-cystathionine cysteine-lyase (deaminating; 2-oxobutanoate-forming) | H2O + Cystathionine → NH3 + 2-Oxobutyrate + L-Cysteine | cytosol | 4.4.1.1, 4.2.1.15 | NZ_CP033898_1_538592_539713 | -
rxn00566_c0: L-Cysteine hydrogen-sulfide-lyase (deaminating; pyruvate-forming) | H2O + L-Cysteine → H+ + Pyruvate + NH3 + H2S | cytosol | 4.4.1.1, 4.2.1.15 | NZ_CP033898_1_538592_539713 | -
rxn05957_c0: O4-succinyl-L-homoserine:hydrogen sulfide S-(3-amino-3-carboxypropyl)transferase | H2S + O-Succinyl-L-homoserine ⇌ Succinate + Homocysteine | cytosol | 2.5.1.48 | NZ_CP033898_1_538565_539707 | -
rxn01816_c0: O-Succinyl-L-homoserine succinate-lyase (adding cysteine) | H+ + Succinate + Cystathionine ⇌ L-Cysteine + O-Succinyl-L-homoserine | cytosol | 2.5.1.48 | NZ_CP033898_1_538565_539707 | -
rxn15395_c0: O-Succinyl-L-homoserine succinate-lyase (adding cysteine) | L-Cysteine + O-Succinyl-L-homoserine ⇌ H+ + Succinate + (2R)-2-azaniumyl-4-{[(2R)-2-azaniumyl-2-carboxylatoethyl]sulfanyl}butanoate | cytosol | 2.5.1.48 | NZ_CP033898_1_538565_539707 | -
rxn03383_c0: O4-succinyl-L-homoserine:L-selenocysteine Se-(3-amino-3-carboxypropyl)transferase | Selenocysteine + O-Succinylhomoserine ⇌ H+ + Succinate + Selenocystathionine | cytosol | 2.5.1.48 | NZ_CP033898_1_538565_539707 | -
rxn03379_c0: Selenocystathionine L-homocysteine-lyase (deaminating) | H2O + Selenocystathionine → Pyruvate + NH3 + Selenohomocysteine | cytosol | 4.4.1.13, 4.4.1.6, 4.4.1.8 | - | -
rxn06820_c0: O-phosphorylhomoserine:selenocysteine Se-(3-amino-3-carboxypropyl)transferase | Selenocysteine + O-Phosphorylhomoserine ⇌ Phosphate + H+ + Selenocystathionine | cytosol | 2.5.1.48 | NZ_CP033898_1_538565_539707 | -
rxn15166_c0: L-cystathionine L-homocysteine-lyase (deaminating; pyruvate-forming) | H2O + (2R)-2-azaniumyl-4-{[(2R)-2-azaniumyl-2-carboxylatoethyl]sulfanyl}butanoate → Pyruvate + NH3 + Homocysteine | cytosol | 4.4.1.13, 4.4.1.6, 4.4.1.8 | - | -
rxn09948_c0: O-succinylhomoserine lyase (methanethiol) | MTTL + O-Succinyl-L-homoserine → H+ + L-Methionine + Succinate | cytosol | 2.5.1.48 | NZ_CP033898_1_538565_539707 | -
rxn00950_c0: Cystathionine L-homocysteine-lyase (deaminating) | H2O + Cystathionine → Pyruvate + NH3 + Homocysteine | cytosol | 4.4.1.13, 4.4.1.6, 4.4.1.8 | - | -
rxn15500_c0: O-phosphorylhomoserine:selenocysteine Se-(3-amino-3-carboxypropyl)transferase | O-Phospho-L-homoserine + Selenocysteine → Phosphate + Selenocystathionine | cytosol | 2.5.1.48 | NZ_CP033898_1_538565_539707 | -
rxn06282_c0: S-Alkyl-L-cysteine alkylthiol-lyase (deaminating) | H2O + H+ + S-Alkyl-L-cysteine → Pyruvate + NH3 + Alkyl thiol | cytosol | 4.4.1.13, 4.4.1.6, 4.4.1.8 | - | -
rxn06404_c0: RS-CH2-CH(NH3+)COO- thiol-lyase (deaminating) | H2O + H+ + S-Aryl-L-cysteine → Pyruvate + NH3 + RSH | cytosol | 4.4.1.13, 4.4.1.6, 4.4.1.8 | - | -
rxn14167_c0: 2-Aminobut-2-enoate aminohydrolase (spontaneous) | H2O + 2-Aminobut-2-enoate → NH3 + 2-Oxobutyrate | cytosol | 4.4.1.1, 4.2.1.15 | NZ_CP033898_1_538592_539713 | -

Genes: NZ_CP033898_1_538592_539713, NZ_CP033898_1_538565_539707